Ubiquinone biosynthesis in Photorhabdus aegyptia

Class: Cofactor biosynthesis. Proteins placed by automatic annotation (unreviewed entries).

Member: chorismate lyase (EC 4.1.3.40). Genes: ubiC (BA1DRAFT_01864, A0A022PHJ5)
  chorismate = 4-hydroxybenzoate + pyruvate [RHEA:16505]
Member: 4-hydroxybenzoate polyprenyltransferase (EC 2.5.1.39). Genes: ubiA (BA1DRAFT_01863, A0A022PIW2)
  all-trans-octaprenyl diphosphate + 4-hydroxybenzoate = 4-hydroxy-3-(all-trans-octaprenyl)benzoate + diphosphate [RHEA:27782]
Member: 2-methoxy-6-polyprenyl-1,4-benzoquinol methylase (EC 2.1.1.201); demethylmenaquinone methyltransferase (EC 2.1.1.163). Genes: ubiE (BA1DRAFT_01958, A0A022PLW3)
  a 2-methoxy-6-(all-trans-polyprenyl)benzene-1,4-diol + S-adenosyl-L-methionine = a 5-methoxy-2-methyl-3-(all-trans-polyprenyl)benzene-1,4-diol + S-adenosyl-L-homocysteine + H(+) [RHEA:28286]
  a 2-demethylmenaquinol + S-adenosyl-L-methionine = a menaquinol + S-adenosyl-L-homocysteine + H(+) [RHEA:42640]
Member: 4-hydroxy-3-polyprenylbenzoate decarboxylase (EC 4.1.1.98). Genes: ubiD (BA1DRAFT_01966, A0A022PKP6)
  a 4-hydroxy-3-(all-trans-polyprenyl)benzoate + H(+) = a 2-(all-trans-polyprenyl)phenol + CO2 [RHEA:41680]
Member: 3-demethylubiquinol 3-O-methyltransferase (EC 2.1.1.64); 2-polyprenyl-6-hydroxyphenol methylase (EC 2.1.1.222). Genes: ubiG (BA1DRAFT_03286, A0A022PI82)
  a 3-demethylubiquinol + S-adenosyl-L-methionine = a ubiquinol + S-adenosyl-L-homocysteine + H(+) [RHEA:44380]
  a 3-(all-trans-polyprenyl)benzene-1,2-diol + S-adenosyl-L-methionine = a 2-methoxy-6-(all-trans-polyprenyl)phenol + S-adenosyl-L-homocysteine + H(+) [RHEA:31411]
Other members. Genes: BA1DRAFT_03387 (A0A022PEX9), ubiB (BA1DRAFT_01960, A0A022PHC9), BA1DRAFT_03388 (A0A022PHU7), ubiJ (BA1DRAFT_01959, A0A022PIP5), ubiK (BA1DRAFT_01990, A0A022PKI5), BA1DRAFT_01034 (A0A022PL58)
